Nicotinate and nicotinamide metabolism in unclassified Holdemanella (metagenomic species pangenome msp_1240)
Subsystem of Gut microbiome atlas model msp_1240, a genome-scale metabolic model of unclassified Holdemanella (metagenomic species pangenome msp_1240). It holds 13 reactions.
The model file names no subsystems; reactions are grouped by the subsystem or pathway that their identifiers have in BiGG, VMH, KEGG or MetaCyc, so a group may be only a fragment of its pathway.

- ATP + NAD → NADP + ADP in the cytosol. ATP:NAD+ 2'-phosphotransferase (EC 2.7.1.23), no gene assigned.
- ATP + Nicotinamide ribonucleotide ⇌ NAD + PPi in the cytosol. ATP:nicotinamide-nucleotide adenylyltransferase (EC 2.7.7.1, 2.7.7.18), no gene assigned.
- O2 + L-Aspartate → H2O2 + H+ + Iminoaspartate in the cytosol. L-aspartate oxidase (EC 1.4.3.16), no gene assigned.
- Glycerone-phosphate + Iminoaspartate → 2 H2O + Phosphate + H+ + Quinolinate in the cytosol. quinolinate synthase (EC 2.5.1.72), no gene assigned.
- CO2 + PPi + Nicotinate ribonucleotide ⇌ 2 H+ + PRPP + Quinolinate in the cytosol. Nicotinate-nucleotide:pyrophosphate phosphoribosyltransferase (EC 2.4.2.19), no gene assigned.
- NADPH + H+ + 6-Hydroxynicotinate → H2O + NADP + Niacin in the cytosol. nicotinate:NADP+ 6-oxidoreductase (hydroxylating) (EC 1.17.1.5), no gene assigned.
- Phosphate + Nicotinate D-ribonucleoside ⇌ Niacin + Ribose 1-phosphate in the cytosol. Nicotinate D-ribonucleoside:orthophosphate ribosyltransferase (EC 2.4.2.1), no gene assigned.
- Phosphate + N-Ribosylnicotinamide ⇌ Nicotinamide + Ribose 1-phosphate in the cytosol. N-Ribosylnicotinamide:orthophosphate ribosyltransferase (EC 2.4.2.1), no gene assigned.
- H2O + Nicotinamide ribonucleotide → NH3 + Nicotinate ribonucleotide in the cytosol. Nicotinamide-D-ribonucleotide amidohydrolase (EC 3.5.1.42), no gene assigned.
- ATP + Nicotinate ribonucleotide ⇌ PPi + Deamido-NAD in the cytosol. ATP:nicotinamide-nucleotide adenylyltransferase (EC 2.7.7.1, 2.7.7.18), no gene assigned.
- H2O + ATP + L-Glutamine + Deamido-NAD → NAD + PPi + AMP + L-Glutamate in the cytosol. Deamido-NAD+:L-glutamine amido-ligase (AMP-forming) (EC 6.3.5.1), no gene assigned.
- H2O + Nicotinate ribonucleotide → Phosphate + H+ + Nicotinate D-ribonucleoside in the cytosol. Nicotinate D-ribonucleotide phosphohydrolase (EC 3.1.3.5), no gene assigned.
- H2O + Nicotinamide ribonucleotide → Phosphate + H+ + N-Ribosylnicotinamide in the cytosol. Nicotinamide ribonucleotide phosphohydrolase (EC 3.1.3.5), no gene assigned.